Translation factors in Roseimicrobium ORNL1

Genome GCF_011044495.1 (Verrucomicrobiota); 11 of 21 orthologous groups present.

- SUI1, Translation initiation factor 1 (eIF-1/SUI1) (COG0023): G5S37_RS19775 (WP_165206167.1, 127 aa)
- TufA, Translation elongation factor EF-Tu, a GTPase (COG0050): G5S37_RS02485 (WP_165200457.1, 394 aa)
- Pth, Peptidyl-tRNA hydrolase (COG0193; EC 3.1.1.29): G5S37_RS22045 (WP_240914690.1, 209 aa)
  an N-acyl-L-alpha-aminoacyl-tRNA + H2O = an N-acyl-L-amino acid + a tRNA + H(+)
- PrfA, Protein chain release factor RF1 (COG0216): G5S37_RS01070 (WP_165199879.1, 358 aa)
- Efp, Translation elongation factor P (EF-P)/translation initiation factor 5A (eIF-5A) (COG0231): G5S37_RS04880 (WP_165201413.1, 188 aa)
- Tsf, Translation elongation factor EF-Ts (COG0264): G5S37_RS30855 (WP_165210515.1, 197 aa)
- InfC, Translation initiation factor IF-3 (COG0290): G5S37_RS08855 (WP_165211469.1, 264 aa)
- InfA, Translation initiation factor IF-1 (COG0361): G5S37_RS27825 (WP_113961133.1, 85 aa)
- FusA, Translation elongation factor EF-G, a GTPase (COG0480): G5S37_RS02250 (WP_165200346.1, 706 aa), G5S37_RS06435 (WP_165201934.1, 718 aa)
- InfB, Translation initiation factor IF-2, a GTPase (COG0532): G5S37_RS16530 (WP_165205566.1, 763 aa)
- PrfB, Protein chain release factor PrfB (COG1186): G5S37_RS03505 (WP_206026293.1, 381 aa), G5S37_RS22230 (WP_165206772.1, 135 aa)
Not found in this genome: SUI2 (COG1093), GCD2 (COG1184), eRF1 (COG1503), GCD7 (COG1601), TIF6 (COG1976), EFB1 (COG2092), SelB (COG3276), PrfC (COG4108), TEF1 (COG5256), GCD11 (COG5257)
